Protein modification > phosphorylation > protein serine/threonine phosphatase superfamily > PPM/PP2C Mn/Mg-dependent phosphatase families > clade I phosphatase
Cucumis sativus L., MapMan bin assignment (PLAZA 5.0)

Identifier: 18.4.25.2.9
Parent bin: Protein modification > phosphorylation > protein serine/threonine phosphatase superfamily > PPM/PP2C Mn/Mg-dependent phosphatase families

Genes assigned to this bin (2):
- CsaV3_4G036470
- CsaV3_7G031840
